Organism: Shewanella denitrificans OS217. Proteins placed by automatic annotation (unreviewed entries).

Sub-pathway: sulfite from sulfate
Step 1 of 3: sulfate adenylyltransferase (EC 2.7.7.4). Genes: cysN (Sden_0960, Q12QM8)
  sulfate + ATP + H(+) = adenosine 5'-phosphosulfate + diphosphate [RHEA:18133]
Step 3 of 3: phosphoadenylyl-sulfate reductase (thioredoxin) (EC 1.8.4.8). Genes: cysH (Sden_0934, Q12QQ4)
  [thioredoxin]-disulfide + sulfite + adenosine 3',5'-bisphosphate + 2 H(+) = [thioredoxin]-dithiol + 3'-phosphoadenylyl sulfate [RHEA:11724]

Sub-pathway: hydrogen sulfide from sulfite (NADPH route)
Step 1 of 1: assimilatory sulfite reductase (NADPH) (EC 1.8.1.2). Genes: Sden_0932 (Q12QQ6)
  hydrogen sulfide + 3 NADP(+) + 3 H2O = sulfite + 3 NADPH + 4 H(+) [RHEA:13801]

Pathway: hydrogen sulfide biosynthesis (sulfur metabolism) in Shewanella denitrificans OS217.
